Organism: Leptospira tipperaryensis. Proteins placed by automatic annotation (unreviewed entries).

Sub-pathway: glutathione from L-cysteine and L-glutamate
Step 1 of 2: glutamate--cysteine ligase (EC 6.3.2.2). Genes: gshA (A0128_09065, A0A1D7UWK2)
  L-cysteine + L-glutamate + ATP = gamma-L-glutamyl-L-cysteine + ADP + phosphate + H(+) [RHEA:13285]

Pathway: glutathione biosynthesis (sulfur metabolism) in Leptospira tipperaryensis.
